Organism: Fragaria x ananassa
Source: PlantRegMap (part 3 of 7)
Method: promoter scan with the factor's binding motif, no further support

Genes with the motif in their promoter, continued:
FANhyb_icon00050563_a.1.g00001.1, FANhyb_icon00050706_a.1.g00001.1, FANhyb_icon00050788_a.1.g00001.1, FANhyb_icon00050852_a.1.g00001.1, FANhyb_icon00050869_a.1.g00001.1, FANhyb_icon00050889_a.1.g00001.1, FANhyb_icon00050925_a.1.g00001.1, FANhyb_icon00050933_a.1.g00001.1, FANhyb_icon00050950_a.1.g00001.1, FANhyb_icon00051026_a.1.g00001.1, FANhyb_icon00051073_a.1.g00001.1, FANhyb_icon00051144_a.1.g00001.1, FANhyb_icon00051176_a.1.g00001.1, FANhyb_icon00051182_a.1.g00001.1, FANhyb_icon00051185_a.1.g00001.1, FANhyb_icon00051222_a.1.g00001.1, FANhyb_icon00051286_a.1.g00001.1, FANhyb_icon00051294_a.1.g00001.1, FANhyb_icon00051374_a.1.g00001.1, FANhyb_icon00051423_a.1.g00001.1, FANhyb_icon00051498_a.1.g00001.1, FANhyb_icon00051720_a.1.g00001.1, FANhyb_icon00051727_a.1.g00001.1, FANhyb_icon00051755_a.1.g00001.1, FANhyb_icon00051994_a.1.g00001.1,
FANhyb_icon00052043_a.1.g00001.1, FANhyb_icon00052044_a.1.g00001.1, FANhyb_icon00052269_a.1.g00001.1, FANhyb_icon00052341_a.1.g00001.1, FANhyb_icon00052351_a.1.g00001.1, FANhyb_icon00052387_a.1.g00001.1, FANhyb_icon00052593_a.1.g00001.1, FANhyb_icon00052606_a.1.g00001.1, FANhyb_icon00052759_a.1.g00001.1, FANhyb_icon00052781_a.1.g00001.1, FANhyb_icon00052897_a.1.g00001.1, FANhyb_icon00053050_a.1.g00001.1, FANhyb_icon00053112_a.1.g00001.1, FANhyb_icon00053132_a.1.g00001.1, FANhyb_icon00053136_a.1.g00001.1, FANhyb_icon00053171_a.1.g00001.1, FANhyb_icon00053186_a.1.g00001.1, FANhyb_icon00053234_a.1.g00001.1, FANhyb_icon00053240_a.1.g00001.1, FANhyb_icon00053275_a.1.g00001.1, FANhyb_icon00053335_a.1.g00001.1, FANhyb_icon00053370_a.1.g00001.1, FANhyb_icon00053538_a.1.g00001.1, FANhyb_icon00053620_a.1.g00001.1, FANhyb_icon00053743_a.1.g00001.1,
FANhyb_icon00053790_a.1.g00001.1, FANhyb_icon00053809_a.1.g00001.1, FANhyb_icon00053909_a.1.g00001.1, FANhyb_icon00053927_a.1.g00001.1, FANhyb_icon00054014_a.1.g00001.1, FANhyb_icon00054158_a.1.g00001.1, FANhyb_icon00054218_a.1.g00001.1, FANhyb_icon00054492_a.1.g00001.1, FANhyb_icon00054513_a.1.g00001.1, FANhyb_icon00054529_a.1.g00001.1, FANhyb_icon00054542_a.1.g00001.1, FANhyb_icon00054626_a.1.g00001.1, FANhyb_icon00054664_a.1.g00001.1, FANhyb_icon00054712_a.1.g00001.1, FANhyb_icon00054732_a.1.g00001.1, FANhyb_icon00054750_a.1.g00001.1, FANhyb_icon00054767_a.1.g00001.1, FANhyb_icon00054866_a.1.g00001.1, FANhyb_icon00054939_a.1.g00001.1, FANhyb_icon00054963_a.1.g00001.1, FANhyb_icon00055284_a.1.g00001.1, FANhyb_icon00055441_a.1.g00001.1, FANhyb_icon00055479_a.1.g00001.1, FANhyb_icon00055650_a.1.g00001.1, FANhyb_icon00055697_a.1.g00001.1,
FANhyb_icon00055720_a.1.g00001.1, FANhyb_icon00055807_a.1.g00001.1, FANhyb_icon00055812_a.1.g00001.1, FANhyb_icon00055824_a.1.g00001.1, FANhyb_icon00055972_a.1.g00001.1, FANhyb_icon00056199_a.1.g00001.1, FANhyb_icon00056224_a.1.g00001.1, FANhyb_icon00056394_a.1.g00001.1, FANhyb_icon00056478_a.1.g00001.1, FANhyb_icon00056742_a.1.g00001.1, FANhyb_icon00056786_a.1.g00001.1, FANhyb_icon00056817_a.1.g00001.1, FANhyb_icon00056857_a.1.g00001.1, FANhyb_icon00057020_a.1.g00001.1, FANhyb_icon00057037_a.1.g00001.1, FANhyb_icon00057058_a.1.g00001.1, FANhyb_icon00057192_a.1.g00001.1, FANhyb_icon00057210_a.1.g00001.1, FANhyb_icon00057601_a.1.g00001.1, FANhyb_icon00057609_a.1.g00001.1, FANhyb_icon00057794_a.1.g00001.1, FANhyb_icon00058020_a.1.g00001.1, FANhyb_icon00058255_a.1.g00001.1, FANhyb_icon00058285_a.1.g00001.1, FANhyb_icon00058428_a.1.g00001.1,
FANhyb_icon00058721_a.1.g00001.1, FANhyb_icon00058881_a.1.g00001.1, FANhyb_icon00058937_a.1.g00001.1, FANhyb_icon00058966_a.1.g00001.1, FANhyb_icon00059036_a.1.g00001.1, FANhyb_icon00059418_a.1.g00001.1, FANhyb_icon00059454_a.1.g00001.1, FANhyb_icon00059488_a.1.g00001.1, FANhyb_icon00059573_a.1.g00001.1, FANhyb_icon00059726_a.1.g00001.1, FANhyb_icon00059728_a.1.g00001.1, FANhyb_icon00059748_a.1.g00001.1, FANhyb_icon00059852_a.1.g00001.1, FANhyb_icon00060200_a.1.g00001.1, FANhyb_icon00060200_a.1.g00002.1, FANhyb_icon00060300_a.1.g00001.1, FANhyb_icon00060562_a.1.g00001.1, FANhyb_icon00060598_a.1.g00001.1, FANhyb_icon00060620_a.1.g00001.1, FANhyb_icon00060631_a.1.g00001.1, FANhyb_icon00060714_a.1.g00001.1, FANhyb_icon00060766_a.1.g00001.1, FANhyb_icon00061261_a.1.g00001.1, FANhyb_icon00061441_a.1.g00001.1, FANhyb_icon00061480_a.1.g00001.1,
FANhyb_icon00061547_a.1.g00001.1, FANhyb_icon00062034_a.1.g00001.1, FANhyb_icon00062747_a.1.g00001.1, FANhyb_icon00062782_a.1.g00001.1, FANhyb_icon00062800_a.1.g00001.1, FANhyb_icon00063054_a.1.g00001.1, FANhyb_icon00063216_a.1.g00001.1, FANhyb_icon00063254_a.1.g00001.1, FANhyb_icon00063424_a.1.g00001.1, FANhyb_icon00063435_a.1.g00001.1, FANhyb_icon00063459_a.1.g00002.1, FANhyb_icon00063649_a.1.g00001.1, FANhyb_icon00063697_a.1.g00001.1, FANhyb_icon00063758_a.1.g00001.1, FANhyb_icon00064217_a.1.g00001.1, FANhyb_icon00064332_a.1.g00001.1, FANhyb_icon00064602_a.1.g00001.1, FANhyb_icon00064609_a.1.g00001.1, FANhyb_icon00064686_a.1.g00001.1, FANhyb_icon00064717_a.1.g00001.1, FANhyb_icon00064798_a.1.g00001.1, FANhyb_icon00064877_a.1.g00001.1, FANhyb_icon00064920_a.1.g00001.1, FANhyb_icon00065056_a.1.g00001.1, FANhyb_icon00065414_a.1.g00001.1,
FANhyb_icon00065765_a.1.g00001.1, FANhyb_icon00065871_a.1.g00001.1, FANhyb_icon00065871_a.1.g00002.1, FANhyb_icon00065919_a.1.g00001.1, FANhyb_icon00066027_a.1.g00001.1, FANhyb_icon13332999_s.1.g00001.1, FANhyb_icon13333001_s.1.g00001.1, FANhyb_icon13340483_r.1.g00001.1, FANhyb_icon13342275_r.1.g00001.1, FANhyb_icon13355339_r.1.g00001.1, FANhyb_icon13362925_r.1.g00001.1, FANhyb_icon13373597_r.1.g00001.1, FANhyb_icon13382529_r.1.g00001.1, FANhyb_icon13393541_s.1.g00001.1, FANhyb_icon13393543_s.1.g00001.1, FANhyb_icon13421523_r.1.g00001.1, FANhyb_icon13438021_s.1.g00001.1, FANhyb_icon13451445_r.1.g00001.1, FANhyb_icon13452523_s.1.g00001.1, FANhyb_icon13477969_s.1.g00001.1, FANhyb_icon13484783_r.1.g00001.1, FANhyb_icon13484923_s.1.g00001.1, FANhyb_icon13501235_r.1.g00001.1, FANhyb_icon13506099_r.1.g00001.1, FANhyb_icon13507373_r.1.g00001.1,
FANhyb_icon13509069_o.1.g00001.1, FANhyb_icon13515925_s.1.g00001.1, FANhyb_icon13523235_r.1.g00001.1, FANhyb_icon13526997_s.1.g00001.1, FANhyb_icon13533421_s.1.g00001.1, FANhyb_icon13582513_r.1.g00001.1, FANhyb_icon13586797_o.1.g00001.1, FANhyb_icon13606513_r.1.g00001.1, FANhyb_icon13620707_s.1.g00001.1, FANhyb_icon13625729_r.1.g00001.1, FANhyb_icon13632983_r.1.g00001.1, FANhyb_icon13651921_r.1.g00001.1, FANhyb_icon13652149_r.1.g00001.1, FANhyb_icon13685319_r.1.g00001.1, FANhyb_icon13710521_r.1.g00001.1, FANhyb_icon13710523_r.1.g00001.1, FANhyb_icon13730013_o.1.g00001.1, FANhyb_icon13732337_r.1.g00001.1, FANhyb_icon13752037_r.1.g00001.1, FANhyb_icon13765063_r.1.g00001.1, FANhyb_icon13770905_r.1.g00001.1, FANhyb_icon13773961_s.1.g00001.1, FANhyb_icon13777087_s.1.g00001.1, FANhyb_icon13793791_r.1.g00001.1, FANhyb_icon13797829_s.1.g00001.1,
FANhyb_icon13822497_r.1.g00001.1, FANhyb_icon13824183_s.1.g00001.1, FANhyb_icon13824185_s.1.g00001.1, FANhyb_icon13844477_r.1.g00001.1, FANhyb_icon13862501_o.1.g00001.1, FANhyb_icon13864021_r.1.g00001.1, FANhyb_icon13867383_r.1.g00001.1, FANhyb_icon13868915_o.1.g00001.1, FANhyb_icon13871675_r.1.g00001.1, FANhyb_icon13884491_r.1.g00001.1, FANhyb_icon13896611_r.1.g00001.1, FANhyb_icon13912103_r.1.g00001.1, FANhyb_icon13923181_r.1.g00001.1, FANhyb_icon13936345_r.1.g00001.1, FANhyb_icon13952237_o.1.g00001.1, FANhyb_icon13954151_r.1.g00001.1, FANhyb_icon13986195_s.1.g00001.1, FANhyb_icon14016943_r.1.g00001.1, FANhyb_icon14023281_r.1.g00001.1, FANhyb_icon14040847_o.1.g00001.1, FANhyb_icon14049621_s.1.g00001.1, FANhyb_icon14066109_r.1.g00001.1, FANhyb_icon14068767_r.1.g00001.1, FANhyb_icon14071263_r.1.g00001.1, FANhyb_icon14075093_r.1.g00001.1,
FANhyb_icon14079695_s.1.g00001.1, FANhyb_icon14115239_r.1.g00001.1, FANhyb_icon14122303_r.1.g00001.1, FANhyb_icon14122303_r.1.g00002.1, FANhyb_icon14130491_s.1.g00001.1, FANhyb_icon14148111_r.1.g00001.1, FANhyb_icon14164831_o.1.g00001.1, FANhyb_icon14172319_r.1.g00001.1, FANhyb_icon14181433_r.1.g00001.1, FANhyb_icon14191409_r.1.g00001.1, FANhyb_icon14203573_s.1.g00001.1, FANhyb_icon14231547_r.1.g00001.1, FANhyb_icon14240957_s.1.g00001.1, FANhyb_icon14244959_s.1.g00001.1, FANhyb_icon14265357_r.1.g00001.1, FANhyb_icon14275623_s.1.g00001.1, FANhyb_icon14295035_s.1.g00001.1, FANhyb_icon14296235_s.1.g00001.1, FANhyb_icon14297415_r.1.g00001.1, FANhyb_icon14302313_r.1.g00001.1, FANhyb_icon14312305_s.1.g00001.1, FANhyb_icon14336065_s.1.g00001.1, FANhyb_icon14338507_o.1.g00001.1, FANhyb_icon14363805_s.1.g00001.1, FANhyb_icon14366691_o.1.g00001.1,
FANhyb_icon14392033_r.1.g00001.1, FANhyb_icon14403581_r.1.g00001.1, FANhyb_icon14415955_r.1.g00001.1, FANhyb_icon14427107_r.1.g00001.1, FANhyb_icon14427309_s.1.g00001.1, FANhyb_icon14460463_r.1.g00001.1, FANhyb_icon14466455_r.1.g00001.1, FANhyb_icon14467987_s.1.g00001.1, FANhyb_icon14467987_s.1.g00002.1, FANhyb_icon14473545_s.1.g00001.1, FANhyb_icon14484583_r.1.g00001.1, FANhyb_icon14488253_s.1.g00001.1, FANhyb_icon14506579_r.1.g00001.1, FANhyb_icon14515899_r.1.g00001.1, FANhyb_icon14526205_r.1.g00001.1, FANhyb_icon14533401_s.1.g00001.1, FANhyb_icon14537607_r.1.g00001.1, FANhyb_icon14541541_r.1.g00001.1, FANhyb_icon14541989_r.1.g00001.1, FANhyb_icon14553281_s.1.g00001.1, FANhyb_icon14555881_r.1.g00001.1, FANhyb_icon14589825_r.1.g00001.1, FANhyb_icon14607945_r.1.g00001.1, FANhyb_icon14613385_r.1.g00001.1, FANhyb_icon14617087_s.1.g00001.1,
FANhyb_icon14629641_s.1.g00001.1, FANhyb_icon14640459_r.1.g00001.1, FANhyb_icon14640459_r.1.g00002.1, FANhyb_icon14640547_r.1.g00001.1, FANhyb_icon14643325_r.1.g00001.1, FANhyb_icon14653605_s.1.g00001.1, FANhyb_icon14671967_s.1.g00001.1, FANhyb_icon14678069_r.1.g00001.1, FANhyb_icon14718553_r.1.g00001.1, FANhyb_icon14720637_r.1.g00001.1, FANhyb_icon14753711_r.1.g00001.1, FANhyb_icon14769687_s.1.g00001.1, FANhyb_icon14806195_r.1.g00001.1, FANhyb_icon14832943_s.1.g00001.1, FANhyb_icon14838779_r.1.g00001.1, FANhyb_icon14850735_s.1.g00001.1, FANhyb_icon14888333_r.1.g00001.1, FANhyb_icon14896035_o.1.g00001.1, FANhyb_icon14952687_s.1.g00001.1, FANhyb_icon14957111_s.1.g00001.1, FANhyb_icon14961197_r.1.g00001.1, FANhyb_icon14963391_o.1.g00001.1, FANhyb_icon14978321_r.1.g00001.1, FANhyb_icon14983135_r.1.g00001.1, FANhyb_icon15008237_r.1.g00001.1,
FANhyb_icon15047123_r.1.g00001.1, FANhyb_icon15052689_s.1.g00001.1, FANhyb_icon15068929_s.1.g00001.1, FANhyb_icon15070359_s.1.g00001.1, FANhyb_icon15073987_o.1.g00001.1, FANhyb_icon15078309_s.1.g00001.1, FANhyb_icon15134159_r.1.g00001.1, FANhyb_icon15140005_o.1.g00001.1, FANhyb_icon15144937_r.1.g00001.1, FANhyb_icon15149025_s.1.g00001.1, FANhyb_icon15158337_r.1.g00001.1, FANhyb_icon15159821_o.1.g00001.1, FANhyb_icon15161925_o.1.g00001.1, FANhyb_icon15186259_o.1.g00001.1, FANhyb_icon15188643_r.1.g00001.1, FANhyb_icon15243355_o.1.g00001.1, FANhyb_icon15248111_o.1.g00001.1, FANhyb_icon15255733_s.1.g00001.1, FANhyb_icon15259525_s.1.g00001.1, FANhyb_icon15272415_o.1.g00001.1, FANhyb_icon15275053_o.1.g00001.1, FANhyb_icon15291161_r.1.g00001.1, FANhyb_icon15302599_o.1.g00001.1, FANhyb_icon15309677_s.1.g00001.1, FANhyb_icon15309725_s.1.g00001.1,
FANhyb_icon15320165_r.1.g00001.1, FANhyb_icon15321351_s.1.g00001.1, FANhyb_icon15337423_s.1.g00001.1, FANhyb_icon15379901_o.1.g00001.1, FANhyb_icon15385951_s.1.g00001.1, FANhyb_icon15397869_o.1.g00001.1, FANhyb_icon15410183_s.1.g00001.1, FANhyb_icon15420459_o.1.g00001.1, FANhyb_icon15423017_s.1.g00001.1, FANhyb_icon15426177_o.1.g00001.1, FANhyb_icon15436055_s.1.g00001.1, FANhyb_icon15439355_o.1.g00001.1, FANhyb_icon15446683_s.1.g00001.1, FANhyb_icon15454515_r.1.g00001.1, FANhyb_icon15462359_o.1.g00001.1, FANhyb_icon15472489_o.1.g00001.1, FANhyb_icon15478715_o.1.g00001.1, FANhyb_icon15484245_r.1.g00001.1, FANhyb_icon15498452_o.1.g00001.1, FANhyb_icon15509558_s.1.g00001.1, FANhyb_icon15510550_o.1.g00001.1, FANhyb_icon15529884_r.1.g00001.1, FANhyb_icon15530116_s.1.g00001.1, FANhyb_icon15545908_r.1.g00001.1, FANhyb_icon15546542_o.1.g00001.1,
FANhyb_icon15565600_o.1.g00001.1, FANhyb_icon15569672_r.1.g00001.1, FANhyb_icon15571360_o.1.g00001.1, FANhyb_icon15572542_s.1.g00001.1, FANhyb_icon15582722_s.1.g00001.1, FANhyb_icon15585146_o.1.g00001.1, FANhyb_icon15592394_o.1.g00001.1, FANhyb_icon15594530_o.1.g00001.1, FANhyb_icon15618118_r.1.g00001.1, FANhyb_icon15650968_o.1.g00001.1, FANhyb_icon15671392_r.1.g00001.1, FANhyb_icon15682120_r.1.g00001.1, FANhyb_icon15687778_o.1.g00001.1, FANhyb_icon15688184_o.1.g00001.1, FANhyb_icon15725126_r.1.g00001.1, FANhyb_icon15726956_s.1.g00001.1, FANhyb_icon15742070_o.1.g00001.1, FANhyb_icon15753878_o.1.g00001.1, FANhyb_icon15761668_s.1.g00001.1, FANhyb_icon15766150_s.1.g00001.1, FANhyb_icon15768050_r.1.g00001.1, FANhyb_icon15787974_s.1.g00001.1, FANhyb_icon15790742_s.1.g00001.1, FANhyb_icon15790744_s.1.g00001.1, FANhyb_icon15797180_o.1.g00001.1,
FANhyb_icon15801028_s.1.g00001.1, FANhyb_icon15812544_o.1.g00001.1, FANhyb_icon15819426_r.1.g00001.1, FANhyb_icon15821486_s.1.g00001.1, FANhyb_icon15824670_o.1.g00001.1, FANhyb_icon15825764_r.1.g00001.1, FANhyb_icon15826808_o.1.g00001.1, FANhyb_icon15834444_r.1.g00001.1, FANhyb_icon15843860_r.1.g00001.1, FANhyb_icon15844144_o.1.g00001.1, FANhyb_icon15846022_s.1.g00001.1, FANhyb_icon15857340_o.1.g00001.1, FANhyb_icon15881494_r.1.g00001.1, FANhyb_icon15882774_o.1.g00001.1, FANhyb_icon15892312_s.1.g00001.1, FANhyb_icon15896928_o.1.g00001.1, FANhyb_icon15910290_r.1.g00001.1, FANhyb_icon15911574_s.1.g00001.1, FANhyb_icon15913068_o.1.g00001.1, FANhyb_icon15916958_o.1.g00001.1, FANhyb_icon15920872_r.1.g00001.1, FANhyb_icon15928324_s.1.g00001.1, FANhyb_icon15934968_r.1.g00001.1, FANhyb_icon15935014_o.1.g00001.1, FANhyb_icon15946474_r.1.g00001.1,
FANhyb_icon15952364_o.1.g00001.1, FANhyb_icon15954100_s.1.g00001.1, FANhyb_icon15955486_r.1.g00001.1, FANhyb_icon15955840_r.1.g00001.1, FANhyb_icon15977570_s.1.g00001.1, FANhyb_icon16002353_s.1.g00001.1, FANhyb_icon16002995_s.1.g00001.1, FANhyb_icon16007465_o.1.g00001.1, FANhyb_icon16019965_s.1.g00001.1, FANhyb_icon16028291_s.1.g00001.1, FANhyb_icon16034909_o.1.g00001.1, FANhyb_icon16042195_o.1.g00001.1, FANhyb_icon16050375_s.1.g00001.1, FANhyb_icon16050377_s.1.g00001.1, FANhyb_icon16050831_o.1.g00001.1, FANhyb_icon16052735_r.1.g00001.1, FANhyb_icon16053057_s.1.g00001.1, FANhyb_icon16054095_o.1.g00001.1, FANhyb_icon16065393_r.1.g00001.1, FANhyb_icon16068269_r.1.g00001.1, FANhyb_icon16074631_r.1.g00001.1, FANhyb_icon16110827_s.1.g00001.1, FANhyb_icon16130859_s.1.g00001.1, FANhyb_icon16131651_s.1.g00001.1, FANhyb_icon16148311_o.1.g00001.1,
FANhyb_icon16161287_o.1.g00001.1, FANhyb_icon16162839_r.1.g00001.1, FANhyb_icon16165491_r.1.g00001.1, FANhyb_icon16173821_s.1.g00001.1, FANhyb_icon16180395_r.1.g00001.1, FANhyb_icon16202097_s.1.g00001.1, FANhyb_icon16210921_o.1.g00001.1, FANhyb_icon16230115_r.1.g00001.1, FANhyb_icon16235925_s.1.g00001.1, FANhyb_icon16240513_s.1.g00001.1, FANhyb_icon16241917_r.1.g00001.1, FANhyb_icon16245577_s.1.g00002.1, FANhyb_icon16255527_s.1.g00001.1, FANhyb_icon16258177_s.1.g00001.1, FANhyb_icon16273665_o.1.g00001.1, FANhyb_icon16277591_s.1.g00001.1, FANhyb_icon16283687_o.1.g00001.1, FANhyb_icon16287289_s.1.g00001.1, FANhyb_icon16295629_o.1.g00001.1, FANhyb_icon16299005_o.1.g00001.1, FANhyb_icon16322329_o.1.g00001.1, FANhyb_icon16326099_r.1.g00001.1, FANhyb_icon16331075_o.1.g00001.1, FANhyb_icon16332749_o.1.g00001.1, FANhyb_icon16346875_o.1.g00001.1,
FANhyb_icon16350299_s.1.g00001.1, FANhyb_icon16353217_o.1.g00001.1, FANhyb_icon16376159_s.1.g00001.1, FANhyb_icon16377603_r.1.g00001.1, FANhyb_icon16379407_o.1.g00001.1, FANhyb_icon16389069_o.1.g00001.1, FANhyb_icon16403333_r.1.g00001.1, FANhyb_icon16427577_o.1.g00001.1, FANhyb_icon16432975_s.1.g00001.1, FANhyb_icon16434069_s.1.g00001.1, FANhyb_icon16437989_s.1.g00001.1, FANhyb_icon16446605_s.1.g00001.1, FANhyb_icon16451897_o.1.g00001.1, FANhyb_icon16454495_r.1.g00001.1, FANhyb_icon16464709_s.1.g00001.1, FANhyb_icon16473543_o.1.g00001.1, FANhyb_icon16481071_o.1.g00001.1, FANhyb_icon16483935_o.1.g00001.1, FANhyb_icon16489079_r.1.g00001.1, FANhyb_icon16496915_s.1.g00001.1, FANhyb_icon16507305_o.1.g00001.1, FANhyb_icon16511225_r.1.g00001.1, FANhyb_icon16526471_r.1.g00001.1, FANhyb_icon16538339_o.1.g00001.1, FANhyb_icon16551991_o.1.g00001.1,
FANhyb_icon16553933_o.1.g00001.1, FANhyb_icon16558409_o.1.g00001.1, FANhyb_icon16574975_s.1.g00001.1, FANhyb_icon16574977_s.1.g00001.1, FANhyb_icon16575469_r.1.g00001.1, FANhyb_icon16578165_s.1.g00001.1, FANhyb_icon16594369_o.1.g00001.1, FANhyb_icon16595089_s.1.g00001.1, FANhyb_icon16605173_o.1.g00001.1, FANhyb_icon16605581_s.1.g00001.1, FANhyb_icon16618255_o.1.g00001.1, FANhyb_icon16632689_s.1.g00001.1, FANhyb_icon16632691_s.1.g00001.1, FANhyb_icon16641469_o.1.g00001.1, FANhyb_icon16642899_o.1.g00001.1, FANhyb_icon16651611_r.1.g00001.1, FANhyb_icon16662619_r.1.g00001.1, FANhyb_icon16675553_o.1.g00001.1, FANhyb_icon16682245_s.1.g00001.1, FANhyb_icon16731865_o.1.g00001.1, FANhyb_icon16735387_r.1.g00001.1, FANhyb_icon16736621_o.1.g00001.1, FANhyb_icon16740067_r.1.g00001.1, FANhyb_icon16757899_s.1.g00001.1, FANhyb_icon16763361_s.1.g00001.1,
FANhyb_icon16764947_s.1.g00001.1, FANhyb_icon16765233_o.1.g00001.1, FANhyb_icon16773703_o.1.g00001.1, FANhyb_icon16780329_r.1.g00001.1, FANhyb_icon16786407_o.1.g00001.1, FANhyb_icon16787235_r.1.g00001.1, FANhyb_icon16788475_s.1.g00001.1, FANhyb_icon16797643_o.1.g00001.1, FANhyb_icon16799731_o.1.g00001.1, FANhyb_icon16806403_o.1.g00001.1, FANhyb_icon16807183_r.1.g00001.1, FANhyb_icon16810921_o.1.g00001.1, FANhyb_icon16814429_o.1.g00001.1, FANhyb_icon16818153_s.1.g00001.1, FANhyb_icon16823729_o.1.g00001.1, FANhyb_icon16831575_o.1.g00001.1, FANhyb_icon16836046_o.1.g00001.1, FANhyb_icon16842908_o.1.g00001.1, FANhyb_icon16857768_o.1.g00001.1, FANhyb_icon16860236_s.1.g00001.1, FANhyb_icon16886754_s.1.g00001.1, FANhyb_icon16886756_s.1.g00001.1, FANhyb_icon16887472_r.1.g00001.1, FANhyb_icon16892118_s.1.g00001.1, FANhyb_icon16913180_o.1.g00001.1,
FANhyb_icon16916042_o.1.g00001.1, FANhyb_icon16916926_r.1.g00001.1, FANhyb_icon16917274_o.1.g00001.1, FANhyb_icon16922266_s.1.g00001.1, FANhyb_icon16925476_r.1.g00001.1, FANhyb_icon16943866_o.1.g00001.1, FANhyb_icon16946064_s.1.g00001.1, FANhyb_icon16948152_s.1.g00001.1, FANhyb_icon16951966_r.1.g00001.1, FANhyb_icon16956224_o.1.g00001.1, FANhyb_icon16969452_r.1.g00001.1, FANhyb_icon16970510_o.1.g00001.1, FANhyb_icon16976100_s.1.g00001.1, FANhyb_icon16989446_s.1.g00001.1, FANhyb_icon16995492_s.1.g00001.1, FANhyb_icon16995648_o.1.g00001.1, FANhyb_icon17000936_o.1.g00001.1, FANhyb_icon17001342_o.1.g00001.1, FANhyb_icon17013216_s.1.g00001.1, FANhyb_icon17045610_s.1.g00001.1, FANhyb_icon17045612_s.1.g00001.1, FANhyb_icon17048744_s.1.g00001.1, FANhyb_icon17049556_s.1.g00001.1, FANhyb_icon17051796_s.1.g00001.1, FANhyb_icon17054632_s.1.g00001.1,
FANhyb_icon17055502_s.1.g00001.1, FANhyb_icon17060110_r.1.g00001.1, FANhyb_icon17062182_o.1.g00001.1, FANhyb_icon17086314_s.1.g00001.1, FANhyb_icon17087432_s.1.g00001.1, FANhyb_icon17087434_s.1.g00001.1, FANhyb_icon17095296_o.1.g00001.1, FANhyb_icon17122823_r.1.g00001.1, FANhyb_icon17131267_o.1.g00001.1, FANhyb_icon17133721_r.1.g00001.1, FANhyb_icon17134981_o.1.g00001.1, FANhyb_icon17143829_s.1.g00001.1, FANhyb_icon17149539_r.1.g00001.1, FANhyb_icon17150505_r.1.g00001.1, FANhyb_icon17158751_s.1.g00002.1, FANhyb_icon17158753_s.1.g00001.1, FANhyb_icon17186362_s.1.g00001.1, FANhyb_icon17190012_o.1.g00001.1, FANhyb_icon17192882_o.1.g00001.1, FANhyb_icon17198144_o.1.g00001.1, FANhyb_icon17202062_o.1.g00001.1, FANhyb_icon17217898_o.1.g00001.1, FANhyb_icon17225906_s.1.g00001.1, FANhyb_icon17230408_o.1.g00001.1, FANhyb_icon17232512_o.1.g00001.1,
FANhyb_icon17237842_o.1.g00001.1, FANhyb_icon17238220_o.1.g00001.1, FANhyb_icon17248680_r.1.g00001.1, FANhyb_icon17250706_o.1.g00001.1, FANhyb_icon17261046_o.1.g00001.1, FANhyb_icon17278956_s.1.g00001.1, FANhyb_icon17280084_s.1.g00001.1, FANhyb_icon17315214_s.1.g00001.1, FANhyb_icon17322224_s.1.g00001.1, FANhyb_icon17338458_r.1.g00001.1, FANhyb_icon17354870_s.1.g00001.1, FANhyb_icon17360344_o.1.g00001.1, FANhyb_icon17379908_s.1.g00001.1, FANhyb_icon17379908_s.1.g00002.1, FANhyb_icon17380088_o.1.g00001.1, FANhyb_icon17399312_s.1.g00001.1, FANhyb_icon17399314_s.1.g00001.1, FANhyb_icon17412432_s.1.g00001.1, FANhyb_icon17467040_o.1.g00001.1, FANhyb_icon17467660_o.1.g00001.1, FANhyb_icon17467678_o.1.g00001.1, FANhyb_icon17469748_s.1.g00001.1, FANhyb_icon17475852_o.1.g00001.1, FANhyb_icon17479798_s.1.g00001.1, FANhyb_icon17494758_o.1.g00001.1,
FANhyb_icon17509161_o.1.g00001.1, FANhyb_icon17523669_o.1.g00001.1, FANhyb_icon17529767_o.1.g00001.1, FANhyb_icon17531603_o.1.g00001.1, FANhyb_icon17531619_s.1.g00001.1, FANhyb_icon17541057_r.1.g00001.1, FANhyb_icon17555799_o.1.g00001.1, FANhyb_icon17585223_s.1.g00001.1, FANhyb_icon17591909_s.1.g00001.1, FANhyb_icon17606293_o.1.g00001.1, FANhyb_icon17607889_o.1.g00001.1, FANhyb_icon17607889_o.1.g00002.1, FANhyb_icon17623617_s.1.g00001.1, FANhyb_icon17628571_s.1.g00001.1, FANhyb_icon17632663_o.1.g00001.1, FANhyb_icon17646533_s.1.g00001.1, FANhyb_icon17651323_o.1.g00001.1, FANhyb_icon17670117_s.1.g00002.1, FANhyb_icon17673077_o.1.g00001.1, FANhyb_icon17682701_o.1.g00001.1, FANhyb_icon17694399_o.1.g00001.1, FANhyb_icon17696059_o.1.g00001.1, FANhyb_icon17696059_o.1.g00002.1, FANhyb_icon17697755_o.1.g00001.1, FANhyb_icon17700869_o.1.g00001.1,
FANhyb_icon17707947_o.1.g00001.1, FANhyb_icon17715767_o.1.g00001.1, FANhyb_icon17720111_o.1.g00001.1, FANhyb_icon17722569_o.1.g00001.1, FANhyb_icon17723009_o.1.g00001.1, FANhyb_icon17729019_s.1.g00001.1, FANhyb_icon17734285_o.1.g00001.1, FANhyb_icon17736565_o.1.g00001.1, FANhyb_icon17740771_r.1.g00001.1, FANhyb_icon17769737_s.1.g00001.1, FANhyb_icon17788059_o.1.g00001.1, FANhyb_icon17791401_o.1.g00001.1, FANhyb_icon17792573_r.1.g00001.1, FANhyb_icon17796499_s.1.g00001.1, FANhyb_icon17797365_s.1.g00001.1, FANhyb_icon17823707_s.1.g00001.1, FANhyb_icon17824519_o.1.g00001.1, FANhyb_icon17846305_o.1.g00001.1, FANhyb_icon17868689_s.1.g00001.1, FANhyb_icon17891709_s.1.g00001.1, FANhyb_icon17896775_s.1.g00001.1, FANhyb_icon17899459_s.1.g00001.1, FANhyb_icon17900603_s.1.g00001.1, FANhyb_icon17902829_o.1.g00001.1, FANhyb_icon17909519_s.1.g00001.1,
FANhyb_icon17910349_o.1.g00001.1, FANhyb_icon17911773_s.1.g00001.1, FANhyb_icon17914025_s.1.g00001.1, FANhyb_icon17914025_s.1.g00002.1, FANhyb_icon17915409_o.1.g00001.1, FANhyb_icon17922533_o.1.g00001.1, FANhyb_icon17933459_r.1.g00001.1, FANhyb_icon17933459_r.1.g00002.1, FANhyb_icon17957561_s.1.g00001.1, FANhyb_icon17964987_s.1.g00001.1, FANhyb_icon17974793_o.1.g00001.1, FANhyb_icon17979081_r.1.g00001.1, FANhyb_icon17989405_o.1.g00001.1, FANhyb_icon18001687_o.1.g00001.1, FANhyb_icon18002333_s.1.g00001.1, FANhyb_icon18016345_s.1.g00001.1, FANhyb_icon18019929_s.1.g00001.1, FANhyb_icon18025141_o.1.g00001.1, FANhyb_icon18028699_s.1.g00001.1, FANhyb_icon18031949_s.1.g00001.1, FANhyb_icon18033779_o.1.g00001.1, FANhyb_icon18034063_o.1.g00001.1, FANhyb_icon18046601_s.1.g00001.1, FANhyb_icon18064623_s.1.g00001.1, FANhyb_icon18066519_o.1.g00001.1,
FANhyb_icon18074455_o.1.g00001.1, FANhyb_icon18076175_s.1.g00001.1, FANhyb_icon18076351_o.1.g00001.1, FANhyb_icon18076615_o.1.g00001.1, FANhyb_icon18081907_s.1.g00001.1, FANhyb_icon18084749_s.1.g00001.1, FANhyb_icon18089107_o.1.g00001.1, FANhyb_icon18096007_o.1.g00001.1, FANhyb_icon18109383_o.1.g00001.1, FANhyb_icon18113231_s.1.g00001.1, FANhyb_icon18121557_s.1.g00001.1, FANhyb_icon18122129_r.1.g00001.1, FANhyb_icon18125709_s.1.g00001.1, FANhyb_icon18131411_s.1.g00001.1, FANhyb_icon18133173_r.1.g00001.1, FANhyb_icon18137075_o.1.g00001.1, FANhyb_icon18143367_s.1.g00001.1, FANhyb_icon18143619_s.1.g00001.1, FANhyb_icon18146875_o.1.g00001.1, FANhyb_icon18149929_s.1.g00001.1, FANhyb_icon18153971_s.1.g00001.1, FANhyb_icon18154553_s.1.g00001.1, FANhyb_icon18156345_s.1.g00001.1, FANhyb_icon18156915_r.1.g00001.1, FANhyb_icon18164419_s.1.g00001.1,
FANhyb_icon18164421_s.1.g00001.1, FANhyb_icon18165725_o.1.g00001.1, FANhyb_icon18177527_o.1.g00002.1, FANhyb_icon18179649_s.1.g00001.1, FANhyb_icon18187457_s.1.g00001.1, FANhyb_icon18189113_r.1.g00001.1, FANhyb_icon18192323_s.1.g00001.1, FANhyb_icon18195641_s.1.g00001.1, FANhyb_icon18203051_s.1.g00001.1, FANhyb_icon18205043_s.1.g00001.1, FANhyb_icon18206685_s.1.g00001.1, FANhyb_icon18208875_s.1.g00001.1, FANhyb_icon18209677_o.1.g00001.1, FANhyb_icon18210973_o.1.g00001.1, FANhyb_icon18220211_s.1.g00001.1, FANhyb_icon18223959_s.1.g00001.1, FANhyb_icon18226417_o.1.g00001.1, FANhyb_icon18227991_s.1.g00001.1, FANhyb_icon18232735_o.1.g00001.1, FANhyb_icon18251737_s.1.g00001.1, FANhyb_icon18255881_s.1.g00001.1, FANhyb_icon18256847_o.1.g00001.1, FANhyb_icon18257543_s.1.g00001.1, FANhyb_icon18257557_s.1.g00001.1, FANhyb_icon18262821_s.1.g00001.1,
FANhyb_icon18266029_s.1.g00001.1, FANhyb_icon18268155_s.1.g00001.1, FANhyb_icon18269095_s.1.g00001.1, FANhyb_icon18271745_s.1.g00001.1, FANhyb_icon18272371_s.1.g00001.1, FANhyb_icon18272745_o.1.g00001.1, FANhyb_icon18282775_o.1.g00001.1, FANhyb_icon18286403_s.1.g00001.1, FANhyb_icon18287307_s.1.g00001.1, FANhyb_icon18290295_o.1.g00001.1, FANhyb_icon18291757_s.1.g00001.1, FANhyb_icon18295295_s.1.g00001.1, FANhyb_icon18296759_s.1.g00001.1, FANhyb_icon18301949_s.1.g00001.1, FANhyb_icon18307597_s.1.g00001.1, FANhyb_icon18315069_s.1.g00001.1, FANhyb_icon18317539_s.1.g00001.1, FANhyb_icon18317541_s.1.g00001.1, FANhyb_icon18320607_o.1.g00001.1, FANhyb_icon18320795_o.1.g00001.1, FANhyb_icon18338791_s.1.g00001.1, FANhyb_icon18351799_s.1.g00001.1, FANhyb_icon18352399_s.1.g00001.1, FANhyb_icon18353955_o.1.g00001.1, FANhyb_icon18358729_o.1.g00001.1,
FANhyb_icon18366889_s.1.g00001.1, FANhyb_icon18375851_s.1.g00001.1, FANhyb_icon18377693_s.1.g00001.1, FANhyb_icon18382817_o.1.g00001.1, FANhyb_icon18384015_s.1.g00001.1, FANhyb_icon18386325_s.1.g00001.1, FANhyb_icon18387401_s.1.g00001.1, FANhyb_icon18394439_o.1.g00001.1, FANhyb_icon18398891_o.1.g00001.1, FANhyb_icon18398973_o.1.g00001.1, FANhyb_icon18404061_o.1.g00001.1, FANhyb_icon18404751_r.1.g00001.1, FANhyb_icon18410205_s.1.g00001.1, FANhyb_icon18422123_o.1.g00001.1, FANhyb_icon18427509_o.1.g00001.1, FANhyb_icon18430199_o.1.g00001.1, FANhyb_icon18433663_o.1.g00001.1, FANhyb_icon18441965_s.1.g00001.1, FANhyb_icon18443959_s.1.g00001.1, FANhyb_icon18450747_o.1.g00001.1, FANhyb_icon18453807_s.1.g00001.1, FANhyb_icon18454711_o.1.g00001.1, FANhyb_icon18471997_s.1.g00001.1, FANhyb_icon18472373_s.1.g00001.1, FANhyb_icon18474429_s.1.g00001.1,
FANhyb_icon18481391_o.1.g00001.1, FANhyb_icon18489063_s.1.g00001.1, FANhyb_icon18489065_s.1.g00001.1, FANhyb_icon18494747_o.1.g00001.1, FANhyb_icon18502345_o.1.g00001.1, FANhyb_icon18505227_o.1.g00001.1, FANhyb_icon18508075_o.1.g00001.1, FANhyb_icon18513783_s.1.g00001.1, FANhyb_icon18515521_o.1.g00001.1, FANhyb_icon18515587_s.1.g00001.1, FANhyb_icon18518597_o.1.g00001.1, FANhyb_icon18520689_s.1.g00001.1, FANhyb_icon18524093_o.1.g00001.1, FANhyb_icon18525025_s.1.g00001.1, FANhyb_icon18525027_s.1.g00001.1, FANhyb_icon18525227_o.1.g00001.1, FANhyb_icon18526013_o.1.g00001.1, FANhyb_icon18526903_s.1.g00001.1, FANhyb_icon18527015_o.1.g00001.1, FANhyb_icon18532829_o.1.g00001.1, FANhyb_icon18533355_o.1.g00001.1, FANhyb_icon18533625_o.1.g00001.1, FANhyb_icon18537611_o.1.g00001.1, FANhyb_icon18542977_s.1.g00001.1, FANhyb_icon18548349_s.1.g00001.1,
FANhyb_icon18558505_s.1.g00001.1, FANhyb_icon18559443_o.1.g00001.1, FANhyb_icon18563329_s.1.g00001.1, FANhyb_icon18574299_s.1.g00001.1, FANhyb_icon18574547_s.1.g00001.1, FANhyb_icon18574643_s.1.g00001.1, FANhyb_icon18583705_s.1.g00001.1, FANhyb_icon18584515_s.1.g00001.1, FANhyb_icon18586193_o.1.g00001.1, FANhyb_icon18589433_s.1.g00001.1, FANhyb_icon18592089_s.1.g00001.1, FANhyb_icon18598661_o.1.g00001.1, FANhyb_icon18600823_s.1.g00001.1, FANhyb_icon18608319_s.1.g00001.1, FANhyb_icon18612297_s.1.g00001.1, FANhyb_icon18612551_o.1.g00001.1, FANhyb_icon18614533_o.1.g00001.1, FANhyb_icon18615717_o.1.g00002.1, FANhyb_icon18617017_s.1.g00001.1, FANhyb_icon18622867_s.1.g00001.1, FANhyb_icon18623111_o.1.g00001.1, FANhyb_icon18625403_r.1.g00001.1, FANhyb_icon18629105_o.1.g00001.1, FANhyb_icon18637435_s.1.g00001.1, FANhyb_icon18639435_s.1.g00001.1

Regulon: FANhyb_rscf00007015.1.g00001.1 targets
